A KEGG organism pathway
Organism: Leptotrichia sp. oral taxon 498 (Prokaryotes > Bacteria > Fusobacteriota > Leptotrichia)
Genes are placed on KEGG's reference pathway by orthology. The organism may not use every step.

Genes:
- BCB68_04335: AMP-dependent synthetase [K01897; EC 6.2.1.3]
- BCB68_02505: mevalonate kinase [K00869; EC 2.7.1.36]
- BCB68_09220: superoxide dismutase [K04564; EC 1.15.1.1]

This pathway is Peroxisome - Leptotrichia sp. oral taxon 498.
KEGG pathway leq04146
Class: Cellular Processes > Transport and catabolism

Peroxisomes are essential organelles that play a key role in redox signalling and lipid homeostasis. They contribute to many crucial metabolic processes such as fatty acid oxidation, biosynthesis of ether lipids and free radical detoxification. The biogenesis of peroxisomes starts with the early peroxins PEX3, PEX16 and PEX19 and proceeds via several steps. The import of membrane proteins into peroxisomes needs PEX19 for recognition, targeting and insertion via docking at PEX3. Matrix proteins in the cytosol are recognized by peroxisomal targeting signals (PTS) and transported to the docking complex at the peroxisomal membrane. Peroxisomes' deficiencies lead to severe and often fatal inherited peroxisomal disorders (PD). PDs are usually classified in two groups. The first group is disorders of peroxisome biogenesis which include Zellweger syndrome, and the second group is single peroxisomal enzyme deficiencies.
